EMBL GEMs Hydrogenovibrio marinus DSM 11271: Exchange and demand reactions
Organism: Hydrogenovibrio marinus DSM 11271
107 reactions.

Boundary reactions, extracellular space, both ways: H2O; H+; D-Glycerate 2-phosphate; L-Leucine; 3-Phospho-D-glycerate; 4-Hydroxybenzoate; L-Alanine; 4-Hydroxy-L-threonine; Chloride; 5-Methylthio-D-ribose; L-Arabinose; Acetaldehyde; Acetate; Cis-Aconitate; Phosphate; Ammonium; L-Asparagine; D-Alanine; Glycine; L-Arginine; Allantoin; D Arabinose; Fe3+; L-Lysine; L-Aspartate; Potassium; L-Proline; Cellobiose; Methanol; Butyrate (n-C4:0); Benzoate; Calcium; Citrate; Magnesium; Mn2+; Co2+; Zinc; Formate; Cold adapted KDO(2)-lipid (A); Oxalate; CO2; Cu2+; Cyanate; O2; L-Glutamate; Deoxyribose; D-Serine; 1-deoxy-D-xylulose; Phosphoethanolamine KDO(2)-lipid (A); Ethanolamine; Ethanol; H2; Fe2+; Enterochelin; Fe-enterobactin; Formamide; Sn-Glycero-3-phosphoethanolamine; D-Glucuronate; Glycerol; 4-Amino-4-deoxy-L-arabinose modified core oligosaccharide lipid A (G. metallireducens, variant 1); Guanine; Hydrogen sulfide; Protoheme; 4-Hydroxyphenylacetate; Hypoxanthine; Isocitrate; L-Isoleucine; Indole; Myo-Inositol; KDO(2)-lipid IV(A); KDO(2)-lipid (A); Melibiose; Molybdate; Undecaprenyl diphosphate; NMN; Nitrite; N Ribosylnicotinamide C11H15N2O5; Nitrate; Nitric oxide; Oxaloacetate; Phenylacetic acid; L-Prolinylglycine; Pyruvate; Sulfate; L-Valine; Raffinose; Spermidine; Salmochelin-S2-Fe-III; Salmochelin-S4-Fe-III; Salmochelin-S4; Salmochelin-SX; Sulfite; Sulfur; Tetrathionate; Toluene; Trehalose; Thiosulfate; Undecaprenyl phosphate; Xanthine; Xanthosine.

Boundary reactions, cytosol, leaves the system: 2-Octaprenyl-6-hydroxyphenol; 4-Hydroxy-benzyl alcohol; 5'-deoxyribose; Bis-molybdopterin guanine dinucleotide; Lipoate (protein bound); (2R,4S)-2-methyl-2,3,3,4-tetrahydroxytetrahydrofuran; Siroheme.